IMP biosynthesis via de novo pathway in Penicillium coprophilum

Class: Purine metabolism. Proteins placed by automatic annotation (unreviewed entries).

Sub-pathway: 5-amino-1-(5-phospho-D-ribosyl)imidazole from N(2)-formyl-N(1)-(5-phospho-D-ribosyl)glycinamide
Step 1 of 2: phosphoribosylformylglycinamidine synthase (EC 6.3.5.3). Genes: PENCOP_c006G01882 (A0A1V6UP10)
  N(2)-formyl-N(1)-(5-phospho-beta-D-ribosyl)glycinamide + L-glutamine + ATP + H2O = 2-formamido-N(1)-(5-O-phospho-beta-D-ribosyl)acetamidine + L-glutamate + ADP + phosphate + H(+) [RHEA:17129]
Step 2 of 2: phosphoribosylformylglycinamidine cyclo-ligase (EC 6.3.3.1); phosphoribosylamine--glycine ligase (EC 6.3.4.13). Genes: PENCOP_c003G00530 (A0A1V6UYS8)
  2-formamido-N(1)-(5-O-phospho-beta-D-ribosyl)acetamidine + ATP = 5-amino-1-(5-phospho-beta-D-ribosyl)imidazole + ADP + phosphate + H(+) [RHEA:23032]
  5-phospho-beta-D-ribosylamine + glycine + ATP = N(1)-(5-phospho-beta-D-ribosyl)glycinamide + ADP + phosphate + H(+) [RHEA:17453]

Sub-pathway: 5-amino-1-(5-phospho-D-ribosyl)imidazole-4-carboxylate from 5-amino-1-(5-phospho-D-ribosyl)imidazole (carboxylase route)
Step 1 of 1: phosphoribosylaminoimidazole carboxylase (EC 4.1.1.21). Genes: PENCOP_c003G08943 (A0A1V6UXR4)
  5-amino-1-(5-phospho-D-ribosyl)imidazole-4-carboxylate + H(+) = 5-amino-1-(5-phospho-beta-D-ribosyl)imidazole + CO2 [RHEA:10792]

Sub-pathway: N(1)-(5-phospho-D-ribosyl)glycinamide from 5-phospho-alpha-D-ribose 1-diphosphate
Step 1 of 2: amidophosphoribosyltransferase (EC 2.4.2.14). Genes: PENCOP_c015G08327 (A0A1V6U8S0)
  5-phospho-beta-D-ribosylamine + L-glutamate + diphosphate = 5-phospho-alpha-D-ribose 1-diphosphate + L-glutamine + H2O [RHEA:14905]

Not placed at a step:
Other members. Genes: PENCOP_c010G07577 (A0A1V6UG17)
